Pathway: Protein export - Marinitoga aeolica
KEGG pathway maeo03060
Organism: Marinitoga aeolica (Prokaryotes > Bacteria > Thermotogota > Marinitoga)
Genes are placed on KEGG's reference pathway by orthology. The organism may not use every step.
Only part of this genome's gene assignments is listed here.
Class: Genetic Information Processing > Folding, sorting and degradation

Genes:
- secA (JRV97_06735): preprotein translocase subunit SecA [K03070; EC 7.4.2.8]
- secD (JRV97_07500): preprotein translocase subunit SecD [K03072]
- secE (JRV97_07005): preprotein translocase subunit SecE [K03073]
- secF (JRV97_07505): preprotein translocase subunit SecF [K03074]
- secG (JRV97_07140): preprotein translocase subunit SecG [K03075]
- secY (JRV97_01995): preprotein translocase subunit SecY [K03076]
- lepB (JRV97_07645): signal peptidase I [K03100; EC 3.4.21.89]
- lspA (JRV97_02375): signal peptidase II [K03101; EC 3.4.23.36]
- ffh (JRV97_07680): signal recognition particle subunit SRP54 [K03106; EC 3.6.5.4]
- ftsY (JRV97_02445): fused signal recognition particle receptor [K03110]
- yajC (JRV97_07495): preprotein translocase subunit YajC [K03210]
- yidC (JRV97_07785): YidC/Oxa1 family membrane protein insertase [K03217]
